L-serine biosynthesis in Maridesulfovibrio salexigens DSM 2638

Class: Amino-acid biosynthesis. Proteins placed by automatic annotation (unreviewed entries).

Sub-pathway: L-serine from 3-phospho-D-glycerate
Step 3 of 3: phosphoserine phosphatase (EC 3.1.3.3). Genes: Desal_0115 (C6BVH2)
  O-phospho-D-serine + H2O = D-serine + phosphate [RHEA:24873]
  O-phospho-L-serine + H2O = L-serine + phosphate [RHEA:21208]
